Organism: Cellvibrio japonicus Ueda107. Proteins placed by automatic annotation (unreviewed entries).

Sub-pathway: 5-phospho-alpha-D-ribose 1-diphosphate from D-ribose 5-phosphate (route I)
Step 1 of 1: ribose-phosphate diphosphokinase (EC 2.7.6.1). Genes: prs (CJA_0644, B3PJN7)
  D-ribose 5-phosphate + ATP = 5-phospho-alpha-D-ribose 1-diphosphate + AMP + H(+) [RHEA:15609]

Pathway: 5-phospho-alpha-D-ribose 1-diphosphate biosynthesis (metabolic intermediate biosynthesis) in Cellvibrio japonicus Ueda107.
